Pyridoxal 5'-phosphate biosynthesis in Microbacterium saccharophilum

Class: Cofactor biosynthesis. Proteins placed by automatic annotation (unreviewed entries).

Member: pyridoxal 5'-phosphate synthase (glutamine hydrolyzing) (EC 4.3.3.6). Genes: pdxS (FVP74_11170, A0A5C8HVR3)
  aldehydo-D-ribose 5-phosphate + D-glyceraldehyde 3-phosphate + L-glutamine = pyridoxal 5'-phosphate + L-glutamate + phosphate + 3 H2O + H(+) [RHEA:31507]
Member: pyridoxal 5'-phosphate synthase (glutamine hydrolyzing) (EC 4.3.3.6); glutaminase (EC 3.5.1.2). Genes: pdxT (FVP74_11165, A0A5C8HW41)
  aldehydo-D-ribose 5-phosphate + D-glyceraldehyde 3-phosphate + L-glutamine = pyridoxal 5'-phosphate + L-glutamate + phosphate + 3 H2O + H(+) [RHEA:31507]
  L-glutamine + H2O = L-glutamate + NH4(+) [RHEA:15889]
